Citric Acid Cycle in Aestuariibacter aggregatus CGMCC 1 8995
Subsystem of EMBL GEMs Aestuariibacter aggregatus CGMCC 1 8995, a genome-scale metabolic model of Aestuariibacter aggregatus CGMCC 1 8995. It holds 10 reactions and 18 genes.
The model file names no subsystems; reactions are grouped by the subsystem or pathway that their identifiers have in BiGG, VMH, KEGG or MetaCyc, so a group may be only a fragment of its pathway.

1. Fumarase, EC 4.2.1.2
   Fumarate + H2O <=> L-Malate  (cytosol)
   Genes: WP_073323651.1 or WP_073324507.1

2. Malate dehydrogenase, EC 1.1.1.37
   L-Malate + NAD+ <=> H+ + NADH + Oxaloacetate  (cytosol)
   Genes: WP_073322268.1 or WP_073325149.1

3. Citrate synthase, EC 2.3.3.3
   Acetyl-CoA + H2O + Oxaloacetate => Citrate + CoA + H+  (cytosol)
   Genes: WP_073321336.1

4. Aconitase, EC 4.2.1.3
   Citrate <=> Isocitrate  (cytosol)
   Genes: WP_073316781.1 or WP_073320384.1 or WP_073323663.1

5. Aconitase (half-reaction B, Isocitrate hydro-lyase), EC 4.2.1.3
   Cis-Aconitate + H2O <=> Isocitrate  (cytosol)
   Genes: WP_073316781.1 or WP_073320384.1

6. Isocitrate dehydrogenase (NADP), EC 1.1.1.42
   Isocitrate + NADP+ <=> 2-Oxoglutarate + CO2 + NADPH  (cytosol)
   Genes: WP_073321647.1

7. 2-Oxogluterate dehydrogenase, EC 2.3.1.61
   2-Oxoglutarate + CoA + NAD+ => CO2 + NADH + Succinyl-CoA  (cytosol)
   Genes: WP_073319729.1 and WP_073321318.1 and WP_073321321.1

8. Succinyl-CoA synthetase (ADP-forming), EC 6.2.1.5
   ATP + CoA + Succinate <=> ADP + Phosphate + Succinyl-CoA  (cytosol)
   Genes: WP_073321310.1 and WP_073321315.1

9. Aconitase (half-reaction A, Citrate hydro-lyase), EC 4.2.1.3
   Citrate <=> Cis-Aconitate + H2O  (cytosol)
   Genes: WP_073316781.1 or WP_073320384.1

10. Succinate dehydrogenase, EC 1.3.5.1
   FADH2 + Fumarate => FAD + Succinate  (cytosol)
   Genes: WP_073321324.1 and WP_073321327.1 and WP_073321330.1 and WP_073321333.1

Genes: WP_073316781.1, WP_073320384.1, WP_073323663.1, WP_073319729.1, WP_073321318.1, WP_073321321.1, WP_073321336.1, WP_073323651.1, WP_073324507.1, WP_073321647.1, WP_073322268.1, WP_073325149.1, WP_073321324.1, WP_073321327.1, WP_073321330.1, WP_073321333.1, WP_073321310.1, WP_073321315.1